One carbon pool by folate - Atrimonas thermophila
KEGG pathway atho00670
Organism: Atrimonas thermophila (Prokaryotes > Bacteria > Atribacterota > Atrimonas)
The steps and any description are KEGG's general ones. This genome's genes are matched to them by orthology.
Class: Metabolism > Metabolism of cofactors and vitamins

[C1-unit interconversion, prokaryotes (module M00140, complete in this genome)]
1) Tetrahydrofolate <=> 5,10-Methylenetetrahydrofolate. 5,10-Methylenetetrahydrofolate + Glycine + H2O <=> Tetrahydrofolate + L-Serine (R00945, EC 2.1.2.1). Catalysed by glycine hydroxymethyltransferase: M15_16110.
2) 5,10-Methylenetetrahydrofolate <=> 5,10-Methenyltetrahydrofolate. 5,10-Methylenetetrahydrofolate + NADP+ <=> 5,10-Methenyltetrahydrofolate + NADPH (R01220, EC 1.5.1.5). Catalysed by methylenetetrahydrofolate dehydrogenase (NADP+) / methenyltetrahydrofolate cyclohydrolase: folD (M15_12940).
3) 5,10-Methenyltetrahydrofolate <=> 10-Formyltetrahydrofolate. 5,10-Methenyltetrahydrofolate + H2O <=> 10-Formyltetrahydrofolate + H+ (R01655, EC 3.5.4.9). Catalysed by methylenetetrahydrofolate dehydrogenase (NADP+) / methenyltetrahydrofolate cyclohydrolase: folD.
4) 10-Formyltetrahydrofolate <=> Tetrahydrofolate. Tetrahydrofolate + Formate + ATP <=> ADP + Orthophosphate + 10-Formyltetrahydrofolate (R00943, EC 6.3.4.3). Catalysed by formate--tetrahydrofolate ligase: M15_16070.

[Methionine degradation (module M00035, partly present)]
1) L-Methionine => S-Adenosyl-L-methionine. Orthophosphate + Diphosphate + S-Adenosyl-L-methionine <=> ATP + L-Methionine + H2O (R00177, EC 2.5.1.6). Catalysed by S-adenosylmethionine synthetase: metK (M15_12510).
2) S-Adenosyl-L-methionine => S-Adenosyl-L-homocysteine. Reaction R04858. No gene is listed for this step.
3) S-Adenosyl-L-homocysteine => L-Homocysteine. S-Adenosyl-L-homocysteine + H2O <=> Adenosine + L-Homocysteine (R00192, EC 3.13.2.1). Catalysed by adenosylhomocysteinase: ahcY (M15_12500).
4) L-Serine + L-Homocysteine => L-Cystathionine. Reaction R01290. No gene is listed for this step.

[Further reactions]
* 5-Methyltetrahydrofolate <=> Tetrahydrofolate. 5-Methyltetrahydrofolate + L-Homocysteine <=> Tetrahydrofolate + L-Methionine (R00946, EC 2.1.1.13). Catalysed by 5-methyltetrahydrofolate--homocysteine methyltransferase: M15_11500, M15_15940; methionine synthase / methylenetetrahydrofolate reductase (NADH): M15_19050.
* Tetrahydrofolate <=> 5,10-Methylenetetrahydrofolate. [Protein]-S8-aminomethyldihydrolipoyllysine + Tetrahydrofolate <=> Dihydrolipoylprotein + 5,10-Methylenetetrahydrofolate + Ammonia (R04125, EC 2.1.2.10). Catalysed by glycine cleavage system T protein (aminomethyltransferase): gcvT_1 (M15_10840), gcvT_2 (M15_11010).
* 5,10-Methylenetetrahydrofolate <=> Tetrahydrofolate. 5,10-Methylenetetrahydrofolate + dUMP + NADPH + H+ <=> Tetrahydrofolate + dTMP + NADP+ (R06613, EC 2.1.1.148). Catalysed by thymidylate synthase (FAD): thyX (M15_11760).
* 5,10-Methylenetetrahydrofolate => 5-Methyltetrahydrofolate. 5-Methyltetrahydrofolate + NAD+ <=> 5,10-Methylenetetrahydrofolate + NADH + H+ (R07168, EC 1.5.1.54). Catalysed by methylenetetrahydrofolate reductase (NADH): M15_16020; methionine synthase / methylenetetrahydrofolate reductase (NADH): M15_19050.
* 5,10-Methenyltetrahydrofolate => Folinic acid. Folinic acid <=> 5,10-Methenyltetrahydrofolate + H2O (R02300, EC 2.1.2.10). Catalysed by glycine cleavage system T protein (aminomethyltransferase): gcvT_1, gcvT_2.
* Folinic acid => 5,10-Methenyltetrahydrofolate. ATP + Folinic acid + H+ <=> ADP + Orthophosphate + 5,10-Methenyltetrahydrofolate (R02301, EC 6.3.3.2). Catalysed by glutamate formiminotransferase / 5-formyltetrahydrofolate cyclo-ligase: ftcD (M15_14690).
* 5-Formiminotetrahydrofolate <=> Tetrahydrofolate. 5-Formiminotetrahydrofolate + L-Glutamate <=> Tetrahydrofolate + N-Formimino-L-glutamate (R02287, EC 2.1.2.5). Catalysed by glutamate formiminotransferase / 5-formyltetrahydrofolate cyclo-ligase: ftcD.
* 5,10-Methenyltetrahydrofolate => Tetrahydrofolate. 5'-Phosphoribosylglycinamide + 5,10-Methenyltetrahydrofolate + H2O <=> 5'-Phosphoribosyl-N-formylglycinamide + Tetrahydrofolate (R04326, EC 2.1.2.2). Catalysed by phosphoribosylglycinamide formyltransferase 1: purN (M15_10080).
* Folinic acid => Tetrahydrofolate. Folinic acid + L-Glutamate <=> Tetrahydrofolate + N-Formyl-L-glutamate (R03189, EC 2.1.2.5). Catalysed by glutamate formiminotransferase / 5-formyltetrahydrofolate cyclo-ligase: ftcD.
* 10-Formyltetrahydrofolate <=> Tetrahydrofolate. 10-Formyltetrahydrofolate + 5'-Phosphoribosylglycinamide <=> Tetrahydrofolate + 5'-Phosphoribosyl-N-formylglycinamide (R04325, EC 2.1.2.2). Catalysed by phosphoribosylglycinamide formyltransferase 1: purN.
* 10-Formyltetrahydrofolate <=> Tetrahydrofolate. 10-Formyltetrahydrofolate + 1-(5'-Phosphoribosyl)-5-amino-4-imidazolecarboxamide <=> Tetrahydrofolate + 1-(5'-Phosphoribosyl)-5-formamido-4-imidazolecarboxamide (R04560, EC 2.1.2.3). Catalysed by phosphoribosylaminoimidazolecarboxamide formyltransferase / IMP cyclohydrolase: purH (M15_06740).

[Other genes on the map]
* lpdA_1 (M15_10850): (GenBank) dihydrolipoyl dehydrogenase [K00382; EC 1.8.1.4]
* lpdA_2 (M15_11020): (GenBank) dihydrolipoyl dehydrogenase [K00382; EC 1.8.1.4]
* gcvH_1 (M15_10830): (GenBank) glycine cleavage system protein GcvH [K02437]
* gcvH_2 (M15_11000): (GenBank) glycine cleavage system protein GcvH [K02437]

[Modules complete in this genome]
* C1-unit interconversion, prokaryotes (M00140)
